NAD(+) biosynthesis in Desulfuromonas thiophila

Class: Cofactor biosynthesis. Proteins placed by automatic annotation (unreviewed entries).

Sub-pathway: iminoaspartate from L-aspartate (oxidase route)
Step 1 of 1: L-aspartate oxidase (EC 1.4.3.16). Genes: SAMN05661003_104117 (A0A1G7ALX4)
  L-aspartate + O2 = iminosuccinate + H2O2 [RHEA:25876]

Sub-pathway: nicotinate D-ribonucleotide from quinolinate
Step 1 of 1: nicotinate-nucleotide diphosphorylase (carboxylating) (EC 2.4.2.19). Genes: SAMN05661003_11433 (A0A1G7DKP2)
  nicotinate beta-D-ribonucleotide + CO2 + diphosphate = quinolinate + 5-phospho-alpha-D-ribose 1-diphosphate + 2 H(+) [RHEA:12733]

Sub-pathway: deamido-NAD(+) from nicotinate D-ribonucleotide
Step 1 of 1: nicotinate-nucleotide adenylyltransferase (EC 2.7.7.18). Genes: nadD (SAMN05661003_101352, A0A1G6XQF0)
  nicotinate beta-D-ribonucleotide + ATP + H(+) = deamido-NAD(+) + diphosphate [RHEA:22860]

Sub-pathway: NAD(+) from deamido-NAD(+) (L-Gln route)
Step 1 of 1: NAD(+) synthase (glutamine-hydrolyzing) (EC 6.3.5.1). Genes: nadE (SAMN05661003_10263, A0A1G6YII2)
  deamido-NAD(+) + L-glutamine + ATP + H2O = L-glutamate + AMP + diphosphate + NAD(+) + H(+) [RHEA:24384]

Not placed at a step:
Other members. Genes: SAMN05661003_11826 (A0A1G7E866)
